A KEGG organism pathway
Organism: Yersinia aleksiciae (Prokaryotes > Bacteria > Enterobacteria > Yersinia)
The steps and any description are KEGG's general ones. This genome's genes are matched to them by orthology.

## Reactions
- Chorismate <=> Isochorismate (R01717, EC 5.4.4.2). Catalysed by menaquinone-specific isochorismate synthase: ACZ76_15630.
- 2,3-Dihydroxybenzoate => Enterochelin. 6 ATP + 3 2,3-Dihydroxybenzoate + 3 L-Serine <=> Enterochelin + 6 AMP + 6 Diphosphate (R07644, EC 6.3.2.14). Catalysed by enterobactin synthetase component D / holo-[acyl-carrier protein] synthase: ACZ76_01315.

## Other genes on the map
- [EC:6.3.2.14: 2.7.8.-]

The pathway described above: Biosynthesis of siderophore group nonribosomal peptides - Yersinia aleksiciae
KEGG pathway yak01053
Class: Metabolism > Metabolism of terpenoids and polyketides
